Clusters of the STRING functional association network
Organism: Nicotiana tabacum
Each line gives the genes, then the name.

LOC107759958, LOC107762659, LOC107763810, LOC107764635, LOC107767494, LOC107767758, LOC107774081, LOC107775757, LOC107777846, LOC107788261, LOC107792048, LOC107803192, LOC107805007, LOC107815403, LOC107821128, LOC107822543, LOC107829908, LOC107829909, LOC107830509, KAR, KAS -> 3-oxoacyl-[acyl-carrier-protein] synthase activity, and Beta-hydroxydecanoyl thiol ester dehydrase, FabA/FabZ
LOC107762659, LOC107763810, LOC107764635, LOC107767494, LOC107767758, LOC107777846, LOC107788261, LOC107792048, LOC107805007, LOC107815403, LOC107821128, LOC107822543, LOC107829908, LOC107829909, LOC107830509, KAS -> 3-oxoacyl-[acyl-carrier-protein] synthase activity, and Beta-hydroxydecanoyl thiol ester dehydrase, FabA/FabZ
LOC107762659, LOC107767494, LOC107792048, LOC107805007, LOC107821128, LOC107822543, LOC107829908, LOC107829909, LOC107830509, KAS -> Beta-hydroxydecanoyl thiol ester dehydrase, FabA/FabZ, and Acyl transferase
LOC107762659, LOC107767494, LOC107792048, LOC107805007, KAS -> Beta-hydroxydecanoyl thiol ester dehydrase, FabA/FabZ, and Acyl transferase
LOC107821128, LOC107822543, LOC107829908, LOC107829909, LOC107830509 -> Beta-hydroxydecanoyl thiol ester dehydrase, FabA/FabZ, and Acyl transferase
LOC107760944, LOC107774143, LOC107775639, LOC107779793, LOC107805775, LOC107807467, LOC107817030 -> Phosphopantetheine attachment site, and Phosphopantetheine binding
LOC107762320, LOC107769328, LOC107774170, LOC107774635, LOC107777747, LOC107777990, LOC107785228, LOC107790638, LOC107798520, LOC107809441, TE, enr-T2 -> Enoyl-[acyl-carrier-protein] reductase (NADH), and Fatty acid desaturase type 2, conserved site
LOC107777747, LOC107785228, LOC107790638, LOC107809441, TE, enr-T2 -> Enoyl-[acyl-carrier-protein] reductase (NADH), and Fatty acid desaturase type 2, conserved site
LOC107815372, LOC107760850, LOC107763157, LOC107763774, LOC107764229, LOC107765328, LOC107769479, LOC107771609, LOC107773605, LOC107774609, LOC107775039, LOC107780276, LOC107781115, LOC107784137, LOC107785466, LOC107785533, LOC107786419, LOC107787460, LOC107787568, LOC107789793, LOC107790012, LOC107791538, LOC107794621, LOC107797139, LOC107798733, LOC107799417, LOC107799416, LOC107799618, LOC107799813, LOC107800747, LOC107801293, LOC107802077, LOC107802477, LOC107809937, LOC107811223, LOC107811880, LOC107812918, LOC107813032, LOC107814537, LOC107816169, LOC107819043, LOC107823272, LOC107827027, LOC107827661, LOC107829891, LOC107832143, RPS14 -> Cytosolic small ribosomal subunit
LOC107786725, LOC107789671, LOC107808371, LOC107823793, LOC107830838 -> Mixed, incl. 3-oxoacyl-[acyl-carrier-protein] reductase (NADPH) activity, and Xanthoxin dehydrogenase ABA2-like
LOC107763157, LOC107763774, LOC107765328, LOC107773605, LOC107774609, LOC107775039, LOC107780276, LOC107781115, LOC107784137, LOC107785533, LOC107787568, LOC107790012, LOC107794621, LOC107798733, LOC107799417, LOC107800747, LOC107811223, LOC107811880, LOC107812918, LOC107813032, LOC107827027, LOC107827661, LOC107829891, LOC107832143, RPS14 -> Cytosolic small ribosomal subunit
LOC107772639, LOC107772730, LOC107780016, LOC107783835, LOC107785177, LOC107804292, LOC107812935, LOC107829638 -> Short-chain dehydrogenase/reductase, conserved site, and Monoterpenoid biosynthesis
LOC107765328, LOC107773605, LOC107775039, LOC107780276, LOC107784137, LOC107785533, LOC107787568, LOC107790012, LOC107794621, LOC107798733, LOC107799417, LOC107800747, LOC107811223, LOC107811880, LOC107812918, LOC107827027, LOC107827661, LOC107829891, LOC107832143, RPS14 -> Cytosolic small ribosomal subunit
LOC107761817, LOC107763231, LOC107764558, LOC107765995, LOC107766948, LOC107767059, LOC107767396, LOC107767887, LOC107769364, LOC107771480, LOC107772748, LOC107778450, LOC107782965, LOC107783336, LOC107783993, LOC107784170, LOC107790415, LOC107790977, LOC107793379, LOC107793972, LOC107793919, LOC107794120, LOC107797889, LOC107798087, LOC107800769, LOC107803072, LOC107805072, LOC107805164, LOC107808992, LOC107812374, LOC107812463, LOC107812958, LOC107813142, LOC107813203, LOC107813849, LOC107816221, LOC107816579, LOC107820531, LOC107821709, LOC107826014, LOC107828289, LOC107828196, LOC107828589, LOC107831370, LOC107831711, LOC107832261, LOC107832338 -> Ketone catabolic process, and Glyoxalase/Bleomycin resistance protein/Dihydroxybiphenyl dioxygenase
LOC107761817, LOC107763231, LOC107764558, LOC107765995, LOC107766948, LOC107767887, LOC107769364, LOC107771480, LOC107772748, LOC107778450, LOC107782965, LOC107783336, LOC107783993, LOC107784170, LOC107790415, LOC107790977, LOC107793972, LOC107793919, LOC107794120, LOC107797889, LOC107798087, LOC107803072, LOC107805072, LOC107805164, LOC107808992, LOC107812374, LOC107812463, LOC107812958, LOC107813142, LOC107813849, LOC107816579, LOC107820531, LOC107821709, LOC107826014, LOC107828289, LOC107828196, LOC107831370, LOC107831711, LOC107832338 -> Ketone catabolic process, and Glyoxalase/Bleomycin resistance protein/Dihydroxybiphenyl dioxygenase
LOC107763231, LOC107764558, LOC107765995, LOC107767887, LOC107769364, LOC107771480, LOC107782965, LOC107783336, LOC107783993, LOC107784170, LOC107790415, LOC107790977, LOC107794120, LOC107797889, LOC107798087, LOC107805164, LOC107808992, LOC107812374, LOC107812463, LOC107813142, LOC107813849, LOC107816579, LOC107820531, LOC107821709, LOC107828289, LOC107828196, LOC107831370, LOC107831711 -> Ketone catabolic process, and Sulfur dioxygenase activity
LOC107763231, LOC107764558, LOC107767887, LOC107769364, LOC107771480, LOC107782965, LOC107783336, LOC107783993, LOC107784170, LOC107790977, LOC107794120, LOC107798087, LOC107805164, LOC107808992, LOC107812374, LOC107812463, LOC107813142, LOC107816579, LOC107820531, LOC107828289, LOC107828196, LOC107831370, LOC107831711 -> Ketone catabolic process, and Sulfur dioxygenase activity
LOC107763231, LOC107764558, LOC107782965, LOC107783336, LOC107784170, LOC107790977, LOC107794120, LOC107798087, LOC107805164, LOC107808992, LOC107812374, LOC107812463, LOC107813142, LOC107816579, LOC107820531, LOC107828289, LOC107831370, LOC107831711 -> Ketone catabolic process
LOC107763231, LOC107764558, LOC107783336, LOC107784170, LOC107790977, LOC107808992, LOC107812374, LOC107812463, LOC107816579, LOC107820531, LOC107828289, LOC107831370 -> Hydroxyacylglutathione hydrolase activity, and Lactate catabolic process
LOC107763231, LOC107764558, LOC107783336, LOC107808992, LOC107812374, LOC107812463, LOC107831370 -> Hydroxyacylglutathione hydrolase activity, and Lactate catabolic process
LOC107765328, LOC107775039, LOC107780276, LOC107784137, LOC107785533, LOC107787568, LOC107790012, LOC107798733, LOC107800747, LOC107811223, LOC107811880, LOC107812918, LOC107827027, LOC107829891, LOC107832143 -> Cytosolic small ribosomal subunit
LOC107761817, LOC107766948, LOC107778450, LOC107793919, LOC107812958, LOC107832338 -> Glyoxalase/Bleomycin resistance protein/Dioxygenase superfamily, and Glyoxalase/Bleomycin resistance protein/Dihydroxybiphenyl dioxygenase
LOC107767396, LOC107793379, LOC107813203, LOC107816221, LOC107828589, LOC107832261 -> Cytokinin dehydrogenase, C-terminal domain superfamily, and jmjN domain
LOC107765328, LOC107775039, LOC107787568, LOC107798733, LOC107800747, LOC107811223, LOC107811880, LOC107827027, LOC107829891, LOC107832143 -> Mixed, incl. Ribosomal_S15, and Ribosomal protein S25
LOC107772451, LOC107772723, LOC107793798, LOC107806410, LOC107817631 -> Mixed, incl. Monoterpenoid biosynthesis, and Enoyl-(Acyl carrier protein) reductase
CYS3, LOC107761423, LOC107761433, LOC107767796, LOC107768773, LOC107769016, LOC107773021, LOC107773089, LOC107773597, LOC107774438, LOC107777551, LOC107784654, LOC107787075, LOC107787843, LOC107789614, LOC107790471, LOC107793469, LOC107793518, LOC107797450, LOC107802092, LOC107806561, LOC107806576, LOC107808120, LOC107811213, LOC107812321, LOC107813255, LOC107815797, LOC107816460, LOC107819050, LOC107819232, LOC107821490, LOC107822687, LOC107826997, LOC107831099 -> Biotin transport and metabolism, and Carbonic anhydrase
CYS3, LOC107761433, LOC107768773, LOC107769016, LOC107773021, LOC107773089, LOC107773597, LOC107774438, LOC107777551, LOC107784654, LOC107787075, LOC107787843, LOC107789614, LOC107790471, LOC107793469, LOC107793518, LOC107797450, LOC107802092, LOC107806561, LOC107808120, LOC107811213, LOC107813255, LOC107816460, LOC107819050, LOC107819232, LOC107821490, LOC107822687, LOC107826997, LOC107831099 -> Biotin transport and metabolism, and Carbonic anhydrase
CYS3, LOC107761433, LOC107768773, LOC107773021, LOC107773089, LOC107774438, LOC107784654, LOC107787075, LOC107787843, LOC107789614, LOC107790471, LOC107793469, LOC107793518, LOC107797450, LOC107802092, LOC107806561, LOC107808120, LOC107811213, LOC107813255, LOC107816460, LOC107819050, LOC107819232, LOC107826997, LOC107831099 -> Biotin transport and metabolism, and Acyl-CoA desaturase
CYS3, LOC107761433, LOC107773021, LOC107773089, LOC107774438, LOC107784654, LOC107787075, LOC107787843, LOC107789614, LOC107790471, LOC107793518, LOC107797450, LOC107802092, LOC107808120, LOC107811213, LOC107813255, LOC107816460, LOC107819050, LOC107819232 -> Biotin transport and metabolism, and Protein-L-isoaspartate(D-aspartate) O-methyltransferase
LOC107761433, LOC107773021, LOC107773089, LOC107787843, LOC107793518, LOC107797450, LOC107802092, LOC107808120, LOC107811213, LOC107816460, LOC107819232 -> Biotin transport and metabolism, and Acyl-CoA desaturase
LOC107787843, LOC107793518, LOC107802092, LOC107816460, LOC107819232 -> Biotin-protein ligase activity, and RuBisCO
LOC107765328, LOC107787568, LOC107800747, LOC107829891, LOC107832143 -> Mixed, incl. Ribosomal protein S25, and Ribosomal protein S28e
LOC107784654, LOC107787075, LOC107790471, LOC107813255, LOC107819050 -> Protein-L-isoaspartate(D-aspartate) O-methyltransferase, and Carnitine metabolism
FAD2, LOC107759755, LOC107761061, LOC107761172, LOC107761169, LOC107764114, LOC107769029, LOC107769030, LOC107770446, LOC107776019, LOC107776315, LOC107776312, LOC107779466, LOC107780683, LOC107780949, LOC107780776, LOC107781763, LOC107785394, LOC107785685, LOC107789402, LOC107789562, LOC107790423, LOC107793159, LOC107793720, LOC107794693, LOC107794937, LOC107795838, LOC107796853, LOC107798074, LOC107799429, LOC107799911, LOC107806328, LOC107807091, LOC107809358, LOC107811181, LOC107814680, LOC107816365, LOC107816769, LOC107817773, LOC107818009, LOC107819620, LOC107820099, LOC107823819, LOC107824843, LOC107826135, LOC107826298, LOC107826954, LOC107828176, LOC107830032, LOC107831519, LOC107832835, t1pla2 -> Mixed, incl. Long-chain fatty acid-CoA ligase activity, and Acyl-ACP thioesterase
LOC107759755, LOC107761061, LOC107761172, LOC107761169, LOC107764114, LOC107769029, LOC107769030, LOC107770446, LOC107776019, LOC107776315, LOC107776312, LOC107779466, LOC107780949, LOC107780776, LOC107781763, LOC107785394, LOC107785685, LOC107789402, LOC107789562, LOC107790423, LOC107793159, LOC107793720, LOC107794693, LOC107794937, LOC107795838, LOC107796853, LOC107799429, LOC107799911, LOC107806328, LOC107807091, LOC107809358, LOC107814680, LOC107816365, LOC107816769, LOC107817773, LOC107818009, LOC107819620, LOC107820099, LOC107823819, LOC107824843, LOC107826135, LOC107826298, LOC107826954, LOC107828176, LOC107830032, LOC107832835, t1pla2 -> Long-chain fatty acid-CoA ligase activity, and Acyl-ACP thioesterase
LOC107759755, LOC107761061, LOC107770446, LOC107776019, LOC107776315, LOC107779466, LOC107780949, LOC107780776, LOC107785394, LOC107785685, LOC107789402, LOC107789562, LOC107790423, LOC107793159, LOC107793720, LOC107794693, LOC107794937, LOC107795838, LOC107799429, LOC107799911, LOC107806328, LOC107807091, LOC107809358, LOC107814680, LOC107816365, LOC107816769, LOC107817773, LOC107819620, LOC107820099, LOC107823819, LOC107824843, LOC107826135, LOC107826298, LOC107826954, LOC107830032, LOC107832835, t1pla2 -> Long-chain fatty acid-CoA ligase activity, and Acyl-ACP thioesterase
LOC107759755, LOC107770446, LOC107776019, LOC107779466, LOC107780949, LOC107780776, LOC107785394, LOC107785685, LOC107789402, LOC107789562, LOC107790423, LOC107793159, LOC107793720, LOC107794693, LOC107795838, LOC107799429, LOC107799911, LOC107806328, LOC107807091, LOC107809358, LOC107816365, LOC107816769, LOC107817773, LOC107819620, LOC107820099, LOC107823819, LOC107824843, LOC107826135, LOC107830032, LOC107832835, t1pla2 -> Long-chain fatty acid-CoA ligase activity, and Acyl-ACP thioesterase
LOC107759755, LOC107770446, LOC107776019, LOC107779466, LOC107780949, LOC107780776, LOC107785394, LOC107785685, LOC107789562, LOC107790423, LOC107793159, LOC107793720, LOC107794693, LOC107795838, LOC107799429, LOC107799911, LOC107806328, LOC107809358, LOC107816365, LOC107816769, LOC107820099, LOC107823819, LOC107824843, LOC107826135, LOC107830032, LOC107832835 -> Long-chain fatty acid-CoA ligase activity, and Acyl-ACP thioesterase
LOC107759755, LOC107770446, LOC107779466, LOC107780949, LOC107785394, LOC107785685, LOC107789562, LOC107790423, LOC107793159, LOC107794693, LOC107795838, LOC107799429, LOC107799911, LOC107809358, LOC107816365, LOC107816769, LOC107820099, LOC107823819, LOC107826135, LOC107832835 -> Long-chain fatty acid-CoA ligase activity, and Acyl-ACP thioesterase
LOC107759755, LOC107770446, LOC107779466, LOC107780949, LOC107785394, LOC107785685, LOC107789562, LOC107793159, LOC107794693, LOC107809358, LOC107816365, LOC107820099, LOC107826135, LOC107832835 -> Long-chain fatty acid-CoA ligase activity, and Oleoyl-[acyl-carrier-protein] hydrolase activity
